Organism: Miscanthus sinensis
Source: MapMan bin assignment (PLAZA 5.0)

Genes assigned to this bin (2):
- Misin05G284900
- Misin06G276000

MapMan bin: External stimuli response > temperature > sensing and signalling > transcriptional coactivator (HEMERA)
Identifier: 26.4.1.3
Parent bin: External stimuli response > temperature > sensing and signalling
